Glycerophospholipid metabolism in Haloplasma contractile SSD-17B

Class: Membrane lipid metabolism. Proteins placed by automatic annotation (unreviewed entries).

Member: glycerol-3-phosphate dehydrogenase [NAD(P)(+)] (EC 1.1.1.94); glycerol-3-phosphate dehydrogenase (NAD(+)) (EC 1.1.1.8). Genes: gpsA (HLPCO_001139, F7Q182)
  sn-glycerol 3-phosphate + NAD(+) = dihydroxyacetone phosphate + NADH + H(+) [RHEA:11092]
  sn-glycerol 3-phosphate + NADP(+) = dihydroxyacetone phosphate + NADPH + H(+) [RHEA:11096]
